A KEGG organism pathway
Organism: Actinokineospora sp. UTMC 2448 (Prokaryotes > Bacteria > Actinomycetota > Actinokineospora)
The steps and any description are KEGG's general ones. This genome's genes are matched to them by orthology.

Reactions
  UDP-glucose <=> UDP-glucuronate. UDP-glucose + H2O + 2 NAD+ <=> UDP-glucuronate + 2 NADH + 2 H+ (R00286, EC 1.1.1.22). Catalysed by UDPglucose 6-dehydrogenase: tuaD (Actkin_06151).
  D-Xylulose <=> D-Xylulose 5-phosphate. ATP + D-Xylulose <=> ADP + D-Xylulose 5-phosphate (R01639, EC 2.7.1.17). Catalysed by xylulokinase: xylB (Actkin_03754).
  D-Glucose 1-phosphate => UDP-glucose. UTP + D-Glucose 1-phosphate <=> Diphosphate + UDP-glucose (R00289, EC 2.7.7.9). Catalysed by UTP--glucose-1-phosphate uridylyltransferase: gtaB (Actkin_00615).
  2,5-Dioxopentanoate => 2-Oxoglutarate. 2,5-Dioxopentanoate + NAD+ + H2O <=> 2-Oxoglutarate + NADH + H+ (R11768, EC 1.2.1.-). Catalysed by alpha-ketoglutaric semialdehyde dehydrogenase: aldHT (Actkin_02382).
  D-Xylose <=> D-Xylulose (R01432, EC 5.3.1.5). Catalysed by xylose isomerase: xylA_1 (Actkin_03755).
  4-Deoxy-L-threo-hex-4-enopyranuronate <=> 5-Dehydro-4-deoxy-D-glucuronate (R13196, EC 4.2.99.25). Catalysed by unsaturated pyranuronate lyase: Actkin_03999.
  D-Ribulose 5-phosphate <=> D-Xylulose 5-phosphate (R01529, EC 5.1.3.1). Catalysed by ribulose-phosphate 3-epimerase: rpe (Actkin_03911).
  D-Ribulose <=> D-Ribulose 5-phosphate. ATP + D-Ribulose <=> ADP + D-Ribulose 5-phosphate (R01526, EC 2.7.1.16). Catalysed by L-ribulokinase: araB_2 (Actkin_02869).
  D-Ribulose 1-phosphate <=> Glycerone phosphate + Glycolaldehyde (R12696, EC 4.1.2.17). Catalysed by L-fuculose-phosphate aldolase: fucA (Actkin_01712).
  L-Arabinose <=> L-Ribulose (R01761, EC 5.3.1.4). Catalysed by L-arabinose isomerase: araA_1 (Actkin_02871).
  L-Ribulose <=> L-Ribulose 5-phosphate. ATP + L-Ribulose <=> ADP + L-Ribulose 5-phosphate (R02439, EC 2.7.1.16). Catalysed by L-ribulokinase: araB_2.
  L-Ribulose 5-phosphate <=> D-Xylulose 5-phosphate (R05850, EC 5.1.3.4). Catalysed by L-ribulose-5-phosphate 4-epimerase: ulaF (Actkin_02870).

This pathway is Pentose and glucuronate interconversions - Actinokineospora sp. UTMC 2448.
KEGG pathway actu00040
Class: Metabolism > Carbohydrate metabolism
